Secondary metabolism > terpenoids > methylerythritol phosphate (MEP) pathway > 1-deoxy-D-xylulose 5-phosphate reductase (DXR)
Amborella trichopoda, MapMan bin assignment (PLAZA 5.0)

Identifier: 9.1.2.3
Parent bin: Secondary metabolism > terpenoids > methylerythritol phosphate (MEP) pathway

Genes assigned to this bin (1):
- ATR0730G147
